AGORA2 Cloacibacillus evryensis DSM 19522: Fructose and mannose metabolism
Organism: Cloacibacillus evryensis DSM 19522
4 reactions and 4 genes.

1. GDP-D-Mannose Dehydratase, EC 4.2.1.47
   GDP-alpha-D-mannose(2-) → GDP-4-dehydro-6-deoxy-alpha-D-mannose(2-) + H2O  (cytosol)
   Genes: g.216301.CDS.1268

2. Phosphomannomutase, EC 5.4.2.8
   D-Mannose 1-phosphate ⇌ D-Mannose 6-phosphate  (cytosol)
   Genes: g.216301.CDS.40

3. Triokinase, EC 2.7.1.28
   ATP + D-Glyceraldehyde → ADP + Glyceraldehyde 3-phosphate + H+  (cytosol)
   Genes: g.216301.CDS.262

4. xylose isomerase, EC 5.3.1.5
   D-glucose ⇌ D-Fructose  (cytosol)
   Genes: g.216301.CDS.1781